A KEGG organism pathway
Organism: Roseinatronobacter sp. S2 (Prokaryotes > Bacteria > Alphaproteobacteria > Roseinatronobacter)
Genes are placed on KEGG's reference pathway by orthology. The organism may not use every step.

Genes:
P8S53_16865: beta-galactosidase [K01190; EC 3.2.1.23]
P8S53_17920: glycoside hydrolase family 2 TIM barrel-domain containing protein [K01190; EC 3.2.1.23]

The pathway described above: Other glycan degradation - Roseinatronobacter sp. S2
KEGG pathway pbae00511
Class: Metabolism > Glycan biosynthesis and metabolism
